Aminoacyl-tRNA biosynthesis - Tribolium castaneum (red flour beetle)
KEGG pathway tca00970
Organism: Tribolium castaneum (red flour beetle) (Eukaryotes > Animals > Insects > Coleoptera)
The steps and any description are KEGG's general ones. This genome's genes are matched to them by orthology.
Class: Genetic Information Processing > Translation

## Reactions
  L-Tyrosine => L-Tyrosyl-tRNA(Tyr). ATP + L-Tyrosine + tRNA(Tyr) <=> AMP + Diphosphate + L-Tyrosyl-tRNA(Tyr) (R02918, EC 6.1.1.1). Catalysed by tyrosyl-tRNA synthetase: TyrRS (659786), TyrRS-m (657442).
  L-Alanine => L-Alanyl-tRNA. ATP + L-Alanine + tRNA(Ala) <=> AMP + Diphosphate + L-Alanyl-tRNA (R03038, EC 6.1.1.7). Catalysed by alanyl-tRNA synthetase: AlaRS (654931), AlaRS-m (664536).
  L-Arginine => L-Arginyl-tRNA(Arg). ATP + L-Arginine + tRNA(Arg) <=> AMP + Diphosphate + L-Arginyl-tRNA(Arg) (R03646, EC 6.1.1.19). Catalysed by arginyl-tRNA synthetase: ArgRS-m (654913), ArgRS (664292).
  L-Asparagine => L-Asparaginyl-tRNA(Asn). ATP + L-Asparagine + tRNA(Asn) <=> AMP + Diphosphate + L-Asparaginyl-tRNA(Asn) (R03648, EC 6.1.1.22). Catalysed by asparaginyl-tRNA synthetase: AsnRS-m (659515), AsnRS (659223).
  L-Asparaginyl-tRNA(Asn) => L-Aspartyl-tRNA(Asn). L-Asparaginyl-tRNA(Asn) + L-Glutamate + Orthophosphate + ADP <=> L-Aspartyl-tRNA(Asn) + L-Glutamine + ATP + H2O (R04212, EC 6.3.5.6). Catalysed by aspartyl-tRNA(Asn)/glutamyl-tRNA(Gln) amidotransferase subunit A: GatA (100142354); aspartyl-tRNA(Asn)/glutamyl-tRNA(Gln) amidotransferase subunit B: GatB (659573); aspartyl-tRNA(Asn)/glutamyl-tRNA(Gln) amidotransferase subunit C: GatC (656779).
  L-Cysteine => L-Cysteinyl-tRNA(Cys). ATP + L-Cysteine + tRNA(Cys) <=> AMP + Diphosphate + L-Cysteinyl-tRNA(Cys) (R03650, EC 6.1.1.16). Catalysed by cysteinyl-tRNA synthetase: CysRS-m (662533), CysRS (656575).
  L-Glutamine => Glutaminyl-tRNA. ATP + L-Glutamine + tRNA(Gln) <=> AMP + Diphosphate + Glutaminyl-tRNA (R03652, EC 6.1.1.18). Catalysed by glutaminyl-tRNA synthetase: GlnRS (661180).
  Glutaminyl-tRNA => L-Glutamyl-tRNA(Gln). Glutaminyl-tRNA + L-Glutamate + Orthophosphate + ADP <=> L-Glutamyl-tRNA(Gln) + L-Glutamine + ATP + H2O (R03905, EC 6.3.5.7). Catalysed by aspartyl-tRNA(Asn)/glutamyl-tRNA(Gln) amidotransferase subunit A: GatA; aspartyl-tRNA(Asn)/glutamyl-tRNA(Gln) amidotransferase subunit B: GatB; aspartyl-tRNA(Asn)/glutamyl-tRNA(Gln) amidotransferase subunit C: GatC.
  Glycine => Glycyl-tRNA(Gly). ATP + Glycine + tRNA(Gly) <=> AMP + Diphosphate + Glycyl-tRNA(Gly) (R03654, EC 6.1.1.14). Catalysed by glycyl-tRNA synthetase: GlyRS (660172).
  L-Histidine => L-Histidyl-tRNA(His). ATP + L-Histidine + tRNA(His) <=> AMP + Diphosphate + L-Histidyl-tRNA(His) (R03655, EC 6.1.1.21). Catalysed by histidyl-tRNA synthetase: HisRS (663582).
  L-Isoleucine => L-Isoleucyl-tRNA(Ile). ATP + L-Isoleucine + tRNA(Ile) <=> AMP + Diphosphate + L-Isoleucyl-tRNA(Ile) (R03656, EC 6.1.1.5). Catalysed by isoleucyl-tRNA synthetase: IleRS (662393), IleRS-m (658753).
  L-Leucine => L-Leucyl-tRNA. ATP + L-Leucine + tRNA(Leu) <=> AMP + Diphosphate + L-Leucyl-tRNA (R03657, EC 6.1.1.4). Catalysed by leucyl-tRNA synthetase: LeuRS (664288), LeuRS-m (663035).
  L-Lysine => L-Lysyl-tRNA. ATP + L-Lysine + tRNA(Lys) <=> AMP + Diphosphate + L-Lysyl-tRNA (R03658, EC 6.1.1.6). Catalysed by lysyl-tRNA synthetase, class II: LysRS (656600).
  L-Methionine => L-Methionyl-tRNA. ATP + L-Methionine + tRNA(Met) <=> AMP + Diphosphate + L-Methionyl-tRNA (R03659, EC 6.1.1.10). Catalysed by methionyl-tRNA synthetase: MetRS (657661), MetRS-m (660255).
  L-Methionyl-tRNA + 10-Formyltetrahydrofolate <=> Tetrahydrofolate + N-Formylmethionyl-tRNA (R03940, EC 2.1.2.9). Catalysed by methionyl-tRNA formyltransferase: 663872.
  L-Phenylalanine => L-Phenylalanyl-tRNA(Phe). ATP + L-Phenylalanine + tRNA(Phe) <=> AMP + Diphosphate + L-Phenylalanyl-tRNA(Phe) (R03660, EC 6.1.1.20). Catalysed by phenylalanyl-tRNA synthetase alpha chain: alpha-PheRS (655993), PheRS-m (663568); phenylalanyl-tRNA synthetase beta chain: beta-PheRS (659552).
  L-Proline => L-Prolyl-tRNA(Pro). ATP + L-Proline + tRNA(Pro) <=> AMP + Diphosphate + L-Prolyl-tRNA(Pro) (R03661, EC 6.1.1.15). Catalysed by prolyl-tRNA synthetase: ProRS-m (660646); bifunctional glutamyl/prolyl-tRNA synthetase: GluProRS (657584).
  L-Serine => L-Seryl-tRNA(Ser). ATP + L-Serine + tRNA(Ser) <=> AMP + Diphosphate + L-Seryl-tRNA(Ser) (R03662, EC 6.1.1.11). Catalysed by seryl-tRNA synthetase: SerRS-m (103314444), SerRS (656867).
  L-Threonine => L-Threonyl-tRNA(Thr). ATP + L-Threonine + tRNA(Thr) <=> AMP + Diphosphate + L-Threonyl-tRNA(Thr) (R03663, EC 6.1.1.3). Catalysed by threonyl-tRNA synthetase: ThrRS (655691).
  L-Tryptophan => L-Tryptophanyl-tRNA(Trp). ATP + L-Tryptophan + tRNA(Trp) <=> AMP + Diphosphate + L-Tryptophanyl-tRNA(Trp) (R03664, EC 6.1.1.2). Catalysed by tryptophanyl-tRNA synthetase: TrpRS-m (658666), TrpRS (657453).
  L-Valine => L-Valyl-tRNA(Val). ATP + L-Valine + tRNA(Val) <=> AMP + Diphosphate + L-Valyl-tRNA(Val) (R03665, EC 6.1.1.9). Catalysed by valyl-tRNA synthetase: 103312221, ValRS (659890).
  L-Aspartate => L-Aspartyl-tRNA(Asp). tRNA(Asp) + L-Aspartate + ATP <=> L-Aspartyl-tRNA(Asp) + Diphosphate + AMP (R05577, EC 6.1.1.12). Catalysed by aspartyl-tRNA synthetase: AspRS (657402).
  L-Glutamate => L-Glutamyl-tRNA(Glu). tRNA(Glu) + L-Glutamate + ATP <=> L-Glutamyl-tRNA(Glu) + Diphosphate + AMP (R05578, EC 6.1.1.17). Catalysed by glutamyl-tRNA synthetase: GluRS-m (654922); bifunctional glutamyl/prolyl-tRNA synthetase: GluProRS.
  L-Serine => L-Seryl-tRNA(Sec). ATP + L-Serine + tRNA(Sec) <=> AMP + Diphosphate + L-Seryl-tRNA(Sec) (R08218, EC 6.1.1.11). Catalysed by seryl-tRNA synthetase: SerRS-m, SerRS.

## Other genes on the map
  tRNA-Ala: tRNA-Ala [K14218]
  tRNA-Arg: tRNA-Arg [K14219]
  tRNA-Asn: tRNA-Asn [K14220]
  tRNA-Asp: tRNA-Asp [K14221]
  tRNA-Cys: tRNA-Cys [K14222]
  tRNA-Gln: tRNA-Gln [K14223]
  tRNA-Glu: tRNA-Glu [K14224]
  tRNA-Gly: tRNA-Gly [K14225]
  tRNA-His: tRNA-His [K14226]
  tRNA-Ile: tRNA-Ile [K14227]
  tRNA-Leu-1: tRNA-Leu [K14228]
  tRNA-Leu-2: tRNA-Leu [K14228]
  tRNA-Lys: tRNA-Lys [K14229]
  tRNA-Met: tRNA-Met [K14230]
  tRNA-Pro: tRNA-Pro [K14232]
  tRNA-Ser-2: tRNA-Ser [K14233]
  tRNA-Ser-1: tRNA-Ser [K14233]
  tRNA-Thr: tRNA-Thr [K14234]
  tRNA-Trp: tRNA-Trp [K14235]
  tRNA-Tyr: tRNA-Tyr [K14236]
  tRNA-Val: tRNA-Val [K14237]
